Nutrient uptake > nitrogen assimilation > nitrate uptake system > nitrate-CPK-NLP signalling network > transcription factor (NLP6/7)
Gossypium hirsutum, MapMan bin assignment (PLAZA 5.0)

Identifier: 25.1.2.4.2
Parent bin: Nutrient uptake > nitrogen assimilation > nitrate uptake system > nitrate-CPK-NLP signalling network

Genes assigned to this bin (5):
Gohir.A02G095700, Gohir.D09G184100, Gohir.A08G111800, Gohir.D03G087700, Gohir.D08G124900
